N-acetylmuramate degradation in Parapedobacter koreensis

Class: Amino-sugar metabolism. Proteins placed by automatic annotation (unreviewed entries).

Member: N-acetylmuramic acid 6-phosphate etherase (EC 4.2.1.126). Genes: murQ (SAMN05421740_101770, A0A1H7GQI4)
  N-acetyl-D-muramate 6-phosphate + H2O = N-acetyl-D-glucosamine 6-phosphate + (R)-lactate [RHEA:26410]
